One subsystem of KBase model GCF_000008645.1, a genome-scale metabolic model of Methanothermobacter thermautotrophicus str. Delta H: 4 reactions and 7 genes.
The model file names no subsystems; reactions are grouped by the subsystem or pathway that their identifiers have in BiGG, VMH, KEGG or MetaCyc, so a group may be only a fragment of its pathway.

1. (S)-malate:NAD+ oxidoreductase, EC 1.1.1.299, 1.1.1.37
   NAD + L-Malate <=> NADH + Oxaloacetate + H+  (cytosol)
   Genes: MTH_RS00860

2. acetyl-CoA:oxaloacetate C-acetyltransferase (thioester-hydrolysing), EC 2.3.3.1, 2.3.3.16, 2.3.3.3
   H2O + Acetyl-CoA + Oxaloacetate => CoA + H+ + Citrate  (cytosol)
   Genes: MTH_RS08270 and MTH_RS04550

3. Succinate:CoA ligase (ADP-forming), EC 6.2.1.5
   ATP + CoA + Succinate <=> ADP + Phosphate + Succinyl-CoA  (cytosol)
   Genes: sucC [MTH_RS04905] and sucD [MTH_RS02620]

4. (S)-malate hydro-lyase (fumarate-forming), EC 4.2.1.2
   L-Malate <=> H2O + Fumarate  (cytosol)
   Genes: MTH_RS04555 and MTH_RS08315

Genes: MTH_RS00860, sucC, sucD, MTH_RS04555, MTH_RS08315, MTH_RS08270, MTH_RS04550

Subsystem: Citrate cycle (TCA cycle)